L-tryptophan biosynthesis in Streptomyces regalis

Class: Amino-acid biosynthesis. Proteins placed by automatic annotation (unreviewed entries).

Sub-pathway: L-tryptophan from chorismate
Step 1 of 5: anthranilate synthase (EC 4.1.3.27). Genes: trpE (ADL12_35345, A0A117MMB0)
  chorismate + L-glutamine = anthranilate + pyruvate + L-glutamate + H(+) [RHEA:21732]
Step 2 of 5: anthranilate phosphoribosyltransferase (EC 2.4.2.18). Genes: trpD (ADL12_15725, A0A0X3V7G7)
  N-(5-phospho-beta-D-ribosyl)anthranilate + diphosphate = 5-phospho-alpha-D-ribose 1-diphosphate + anthranilate [RHEA:11768]
Step 3 of 5: phosphoribosylanthranilate isomerase (EC 5.3.1.24); 1-(5-phosphoribosyl)-5-[(5-phosphoribosylamino)methylideneamino]imidazole-4-carboxamide isomerase (EC 5.3.1.16). Genes: priA (ADL12_35380, A0A101JED1)
  N-(5-phospho-beta-D-ribosyl)anthranilate = 1-(2-carboxyphenylamino)-1-deoxy-D-ribulose 5-phosphate [RHEA:21540]
  1-(5-phospho-beta-D-ribosyl)-5-[(5-phospho-beta-D-ribosylamino)methylideneamino]imidazole-4-carboxamide = 5-[(5-phospho-1-deoxy-D-ribulos-1-ylimino)methylamino]-1-(5-phospho-beta-D-ribosyl)imidazole-4-carboxamide [RHEA:15469]
Step 4 of 5: indole-3-glycerol-phosphate synthase (EC 4.1.1.48). Genes: trpC (ADL12_23900, A0A101JSP9), trpC (ADL12_35325, A0A117MMC5)
  1-(2-carboxyphenylamino)-1-deoxy-D-ribulose 5-phosphate + H(+) = (1S,2R)-1-C-(indol-3-yl)glycerol 3-phosphate + CO2 + H2O [RHEA:23476]
Step 5 of 5: tryptophan synthase (EC 4.2.1.20). Genes: trpA (ADL12_35315, A0A101JEB3), trpB (ADL12_35320, A0A101JEM7)
  (1S,2R)-1-C-(indol-3-yl)glycerol 3-phosphate + L-serine = D-glyceraldehyde 3-phosphate + L-tryptophan + H2O [RHEA:10532]
